Ubiquinone and other terpenoid-quinone biosynthesis in unclassified Clostridiales 6 (metagenomic species pangenome msp_0471)
Subsystem of Gut microbiome atlas model msp_0471, a genome-scale metabolic model of unclassified Clostridiales 6 (metagenomic species pangenome msp_0471). It holds 5 reactions.
The model file names no subsystems; reactions are grouped by the subsystem or pathway that their identifiers have in BiGG, VMH, KEGG or MetaCyc, so a group may be only a fragment of its pathway.

1. L-Tyrosine:2-oxoglutarate aminotransferase (rxn00527), EC 2.6.1.1, 2.6.1.1, 2.6.1.9, 2.6.1.5, 2.6.1.57, 2.6.1.9
   2-Oxoglutarate + L-Tyrosine ⇌ L-Glutamate + p-hydroxyphenylpyruvate  (cytosol)

2. 2-octaprenyl-6-hydroxyphenol methylase (rxn03395), EC 2.1.1.64
   S-Adenosyl-L-methionine + 2-Octaprenyl-6-hydroxyphenol → S-Adenosyl-homocysteine + H+ + 2-Octaprenyl-6-methoxyphenol  (cytosol)

3. 3-demethylubiquinone-9 3-o-methyltransferase (rxn11946), EC 2.1.1.64
   S-Adenosyl-L-methionine + 2-Octaprenyl-3-methyl-5-hydroxy-6-methoxy-1,4-benzoquinone ⇌ S-Adenosyl-homocysteine + Ubiquinone-8  (cytosol)

4. S-adenosyl-L-methionine:3-polyprenylcatechol 1-O-methyltransferase (rxn14029), EC 2.1.1.-
   S-Adenosyl-L-methionine + 3-Polyprenylcatechol ⇌ S-Adenosyl-homocysteine + 2-Polyprenyl-6-methoxyphenol  (cytosol)

5. rxn05024, EC 4.1.3.36
   H+ + Succinylbenzoyl-CoA → H2O + 1,4-Dihydroxy-2-naphthoyl-CoA  (cytosol)